RNA polymerase - Megalobrama amblycephala (Wuchang bream)
KEGG pathway mamb03020
Organism: Megalobrama amblycephala (Wuchang bream) (Eukaryotes > Animals > Fishes > Cypriniformes)
Projected from a reference pathway through KEGG orthologs, so not all of it need apply to this organism.
Class: Genetic Information Processing > Transcription

## Genes
* polr1a (125259028): DNA-directed RNA polymerase I subunit RPA1 [K02999; EC 2.7.7.6]
* polr1h (125274757): DNA-directed RNA polymerase I subunit RPA12 [K03000]
* polr1b (125277243): DNA-directed RNA polymerase I subunit RPA2 [K03002; EC 2.7.7.6]
* polr1f (125276153): DNA-directed RNA polymerase I subunit RPA43 [K03004]
* polr1e (125272593): DNA-directed RNA polymerase I subunit RPA49 [K03005]
* polr2a (125255938): LOW QUALITY PROTEIN: DNA-directed RNA polymerase II subunit RPB1 [K03006; EC 2.7.7.6]
* polr2l (125264414): DNA-directed RNA polymerases I, II, and III subunit RPABC5 [K03007]
* polr2j (125267711): DNA-directed RNA polymerase II subunit RPB11 [K03008]
* polr2k (125275181): DNA-directed RNA polymerases I, II, and III subunit RPABC4 [K03009]
* polr2b (125259104): DNA-directed RNA polymerase II subunit RPB2 [K03010; EC 2.7.7.6]
* polr2c (125247189): DNA-directed RNA polymerase II subunit RPB3 [K03011]
* polr2d (125250446): DNA-directed RNA polymerase II subunit RPB4 [K03012]
* polr2ea (125251076): DNA-directed RNA polymerases I, II, and III subunit RPABC1 [K03013]
* polr2eb (125252105): DNA-directed RNA polymerases I, II, and III subunit RPABC1 [K03013]
* polr2g (125259334): DNA-directed RNA polymerase II subunit RPB7 [K03015]
* polr2h (125254709): DNA-directed RNA polymerases I, II, and III subunit RPABC3 [K03016]
* polr2i (125254609): DNA-directed RNA polymerase II subunit RPB9 [K03017]
* polr3a (125255438): DNA-directed RNA polymerase III subunit RPC1 isoform X1 [K03018; EC 2.7.7.6]
* polr3k (125268700): DNA-directed RNA polymerase III subunit RPC11 [K03019]
* polr1d (125261082): DNA-directed RNA polymerases I and III subunit RPAC2 [K03020]
* polr3b (125253903): LOW QUALITY PROTEIN: DNA-directed RNA polymerase III subunit RPC2 [K03021; EC 2.7.7.6]
* polr3h (125262683): DNA-directed RNA polymerase III subunit RPC8 [K03022]
* polr3c (125243937): DNA-directed RNA polymerase III subunit RPC3 [K03023]
* polr3glb (125243946): DNA-directed RNA polymerase III subunit RPC7 [K03024]
* polr3g (125267479): DNA-directed RNA polymerase III subunit RPC7 [K03024]
* polr3gla (125274697): DNA-directed RNA polymerase III subunit RPC7 [K03024]
* polr3f (125252491): DNA-directed RNA polymerase III subunit RPC6 [K03025]
* zgc:171971 (125254992): DNA-directed RNA polymerase III subunit RPC4 [K03026]
* polr3d (125280435): DNA-directed RNA polymerase III subunit RPC4 [K03026]
* polr1c (125276983): DNA-directed RNA polymerases I and III subunit RPAC1 [K03027]
* polr3e (125255333): DNA-directed RNA polymerase III subunit RPC5 [K14721]
* polr2m (125264711): DNA-directed RNA polymerase II subunit GRINL1A [K21987]
* crcp (125252439): DNA-directed RNA polymerase III subunit RPC9 [K25304]
* polr1g (125249571): DNA-directed RNA polymerase I subunit RPA34 [K25436]
